Chorismate biosynthesis in Thermococcus celer Vu 13 = JCM 8558

Class: Metabolic intermediate biosynthesis. Proteins placed by automatic annotation (unreviewed entries).

Sub-pathway: chorismate from D-erythrose 4-phosphate and phosphoenolpyruvate
Step 2 of 7: 3-dehydroquinate synthase (EC 4.2.3.4). Genes: aroB (A3L02_04710, A0A218P1X7)
  7-phospho-2-dehydro-3-deoxy-D-arabino-heptonate = 3-dehydroquinate + phosphate [RHEA:21968]
Step 3 of 7: 3-dehydroquinate dehydratase (EC 4.2.1.10). Genes: aroD (A3L02_04715, A0A218P1V3)
  3-dehydroquinate = 3-dehydroshikimate + H2O [RHEA:21096]
Step 4 of 7: shikimate dehydrogenase (NADP(+)) (EC 1.1.1.25). Genes: aroE (A3L02_04720, A0A218P1V4)
  shikimate + NADP(+) = 3-dehydroshikimate + NADPH + H(+) [RHEA:17737]
Step 5 of 7: shikimate kinase (EC 2.7.1.71). Genes: aroK (A3L02_04725, A0A218P4T6)
  shikimate + ATP = 3-phosphoshikimate + ADP + H(+) [RHEA:13121]
Step 6 of 7: 3-phosphoshikimate 1-carboxyvinyltransferase (EC 2.5.1.19). Genes: aroA (A3L02_04730, A0A218P1W1)
  3-phosphoshikimate + phosphoenolpyruvate = 5-O-(1-carboxyvinyl)-3-phosphoshikimate + phosphate [RHEA:21256]
Step 7 of 7: chorismate synthase (EC 4.2.3.5). Genes: aroC (A3L02_04735, A0A218P1W2)
  5-O-(1-carboxyvinyl)-3-phosphoshikimate = chorismate + phosphate [RHEA:21020]
